A KEGG organism pathway
Organism: Trichogramma pretiosum (Eukaryotes > Animals > Insects > Hymenoptera)
The steps and any description are KEGG's general ones. This genome's genes are matched to them by orthology.

## Reactions
L-Cysteine => 3-Sulfino-L-alanine. L-Cysteine + Oxygen <=> 3-Sulfino-L-alanine (R00893, EC 1.13.11.20). Catalysed by cysteine dioxygenase: 106648916.
L-Cysteate => Taurine. L-Cysteate <=> Taurine + CO2 (R01682, EC 4.1.1.15, 4.1.1.29). Catalysed by glutamate decarboxylase: Gad1 (106655214); sulfinoalanine decarboxylase / aspartate 1-decarboxylase: 106648160, black (106656893).
Taurine => 5-L-Glutamyl-taurine. (5-L-Glutamyl)-peptide + Taurine <=> Peptide + 5-L-Glutamyl-taurine (R01687, EC 2.3.2.2). Catalysed by gamma-glutamyltranspeptidase / glutathione hydrolase / leukotriene-C4 hydrolase: 106650115, 106650157.
3-Sulfino-L-alanine => Hypotaurine. 3-Sulfino-L-alanine <=> Hypotaurine + CO2 (R02466, EC 4.1.1.15, 4.1.1.29). Catalysed by glutamate decarboxylase: Gad1; sulfinoalanine decarboxylase / aspartate 1-decarboxylase: 106648160, black.
Cysteamine => Hypotaurine. Cysteamine + Oxygen <=> Hypotaurine (R02467, EC 1.13.11.19). Catalysed by cysteamine dioxygenase: 106659597.

## Compounds on the reference map, across all species
Pyruvate; Acetyl-CoA; L-Glutamate; 2-Oxoglutarate; Acetate; L-Alanine; Acetaldehyde; Sulfite; L-Cysteine; Acetyl phosphate; Taurine; L-Cysteate; Hypotaurine; Sulfoacetaldehyde; 3-Sulfino-L-alanine; Cysteamine; Taurocyamine; N-Phosphotaurocyamine; Taurocholate; 2-Hydroxyethanesulfonate; 5-L-Glutamyl-taurine; Aminoacetaldehyde; Sulfoacetate; Sulfoacetyl-CoA

Name of this pathway: Taurine and hypotaurine metabolism - Trichogramma pretiosum
KEGG pathway tpre00430
Class: Metabolism > Metabolism of other amino acids

## Related pathways
Cysteine and methionine metabolism; Glutathione metabolism; Pyruvate metabolism; Sulfur metabolism
